Isopentenyl diphosphate biosynthesis via DXP pathway in Pseudonocardia broussonetiae

Class: Isoprenoid biosynthesis. Proteins placed by automatic annotation (unreviewed entries).

Sub-pathway: isopentenyl diphosphate from 1-deoxy-D-xylulose 5-phosphate
Step 1 of 6: 1-deoxy-D-xylulose-5-phosphate reductoisomerase (EC 1.1.1.267). Genes: dxr (HOP40_33995, A0A6M6JST5)
  2-C-methyl-D-erythritol 4-phosphate + NADP(+) = 1-deoxy-D-xylulose 5-phosphate + NADPH + H(+) [RHEA:13717]
Step 3 of 6: 4-(cytidine 5'-diphospho)-2-C-methyl-D-erythritol kinase (EC 2.7.1.148). Genes: ispE (HOP40_03865, A0A6M6JDD5)
  4-CDP-2-C-methyl-D-erythritol + ATP = 4-CDP-2-C-methyl-D-erythritol 2-phosphate + ADP + H(+) [RHEA:18437]
Step 4 of 6: 2-C-methyl-D-erythritol 2,4-cyclodiphosphate synthase (EC 4.6.1.12). Genes: ispF (HOP40_09715, A0A6M6JDL4)
  4-CDP-2-C-methyl-D-erythritol 2-phosphate = 2-C-methyl-D-erythritol 2,4-cyclic diphosphate + CMP [RHEA:23864]
Step 5 of 6: (E)-4-hydroxy-3-methylbut-2-enyl-diphosphate synthase (flavodoxin) (EC 1.17.7.3). Genes: ispG (HOP40_33980, A0A6M6JQ29)
  (2E)-4-hydroxy-3-methylbut-2-enyl diphosphate + oxidized [flavodoxin] + H2O + 2 H(+) = 2-C-methyl-D-erythritol 2,4-cyclic diphosphate + reduced [flavodoxin] [RHEA:43604]
Step 6 of 6: 4-hydroxy-3-methylbut-2-enyl diphosphate reductase (EC 1.17.7.4). Genes: ispH (HOP40_03400, A0A6M6JAU7)
  dimethylallyl diphosphate + 2 oxidized [2Fe-2S]-[ferredoxin] + H2O = (2E)-4-hydroxy-3-methylbut-2-enyl diphosphate + 2 reduced [2Fe-2S]-[ferredoxin] + 2 H(+) [RHEA:24825]
  isopentenyl diphosphate + 2 oxidized [2Fe-2S]-[ferredoxin] + H2O = (2E)-4-hydroxy-3-methylbut-2-enyl diphosphate + 2 reduced [2Fe-2S]-[ferredoxin] + 2 H(+) [RHEA:24488]
